Pathway: Selenocompound metabolism - Echinicola vietnamensis
KEGG pathway evi00450
Organism: Echinicola vietnamensis (Prokaryotes > Bacteria > Bacteroidota > Echinicola)
The steps and any description are KEGG's general ones. This genome's genes are matched to them by orthology.
Class: Metabolism > Metabolism of other amino acids

## Reactions
- L-Selenocysteine => L-Alanine + Hydrogen selenide. L-Selenocysteine + Reduced acceptor <=> Hydrogen selenide + L-Alanine + Acceptor (R03599, EC 4.4.1.16). Catalysed by cysteine desulfurase / selenocysteine lyase: Echvi_3061.
- Selenate => Adenylyl selenate. ATP + Selenate <=> Diphosphate + Adenylyl selenate (R04929, EC 2.7.7.4). Catalysed by sulfate adenylyltransferase subunit 1: Echvi_0982; sulfate adenylyltransferase subunit 2: Echvi_0983.
- Se-Methyl-L-selenocysteine => Methaneselenol. Se-Methyl-L-selenocysteine + H2O <=> Pyruvate + Ammonia + Methaneselenol (R09366, EC 4.4.1.1). Catalysed by cystathionine gamma-lyase: Echvi_2080.
- L-Selenocysteine => L-Selenocystathionine. O-Phosphorylhomoserine + L-Selenocysteine <=> L-Selenocystathionine + Orthophosphate (R04944, EC 2.5.1.48). Catalysed by cystathionine gamma-synthase: Echvi_1734.
- Selenohomocysteine => L-Selenomethionine. Selenohomocysteine + 5-Methyltetrahydropteroyltri-L-glutamate <=> L-Selenomethionine + Tetrahydropteroyltri-L-glutamate (R09365, EC 2.1.1.13, 2.1.1.14). Catalysed by 5-methyltetrahydrofolate--homocysteine methyltransferase: Echvi_3638, Echvi_3639; 5-methyltetrahydropteroyltriglutamate--homocysteine methyltransferase: Echvi_2559.
- L-Selenomethionine => Methaneselenol. L-Selenomethionine + H2O <=> Methaneselenol + Ammonia + 2-Oxobutanoate (R04770, EC 4.4.1.1). Catalysed by cystathionine gamma-lyase: Echvi_2080.
- L-Selenomethionine => Selenomethionyl-tRNA(Met). ATP + L-Selenomethionine + tRNA(Met) <=> AMP + Diphosphate + Selenomethionyl-tRNA(Met) (R04773, EC 6.1.1.10). Catalysed by methionyl-tRNA synthetase: Echvi_2297.
- L-Selenocysteine => L-Selenocystathionine. O-Succinyl-L-homoserine + L-Selenocysteine <=> L-Selenocystathionine + Succinate (R04946, EC 2.5.1.48). Catalysed by cystathionine gamma-synthase: Echvi_1734.
- Selenite => Hydrogen selenide. Hydrogen selenide + 3 NADP+ + 3 H2O <=> Selenite + 3 NADPH + 5 H+ (R03596, EC 1.8.1.9). Catalysed by thioredoxin reductase (NADPH): Echvi_3438, Echvi_4681.
- Methylselenic acid => Methaneselenol. 2 NADPH + 2 H+ + Methylselenic acid <=> 2 NADP+ + 2 H2O + Methaneselenol (R09372, EC 1.8.1.9). Catalysed by thioredoxin reductase (NADPH): Echvi_3438, Echvi_4681.
